Pathway: Ribosome - Pteropus vampyrus (large flying fox)
KEGG pathway pvp03010
Organism: Pteropus vampyrus (large flying fox) (Eukaryotes > Animals > Mammals > Chiroptera)
Genes are placed on KEGG's reference pathway by orthology. The organism may not use every step.
Class: Genetic Information Processing > Translation

[Genes]
  111735638: small subunit 18S ribosomal RNA [K01979]
  111735637: large subunit 5.8S ribosomal RNA [K01986]
  MRPL1 (105292378): large subunit ribosomal protein L1 [K02863]
  MRPL10 (105307268): large subunit ribosomal protein L10 [K02864]
  RPL10A (105301027): 60S ribosomal protein L10a [K02865]
  105294701: large subunit ribosomal protein L10e [K02866]
  RPL10 (105302495): 60S ribosomal protein L10 [K02866]
  105302820: large subunit ribosomal protein L10e [K02866]
  MRPL11 (105297945): large subunit ribosomal protein L11 [K02867]
  RPL11 (105290452): 60S ribosomal protein L11 [K02868]
  RPL12 (105294844): 60S ribosomal protein L12 isoform X1 [K02870]
  MRPL13 (105292528): large subunit ribosomal protein L13 [K02871]
  RPL13A (105301740): 60S ribosomal protein L13a [K02872]
  RPL13 (105299903): 60S ribosomal protein L13 isoform X1 [K02873]
  MRPL14 (105288493): large subunit ribosomal protein L14 [K02874]
  RPL14 (105290331): 60S ribosomal protein L14 [K02875]
  MRPL15 (105291396): large subunit ribosomal protein L15 [K02876]
  RPL15 (105290197): 60S ribosomal protein L15 [K02877]
  105299108: large subunit ribosomal protein L15e [K02877]
  MRPL16 (105305032): large subunit ribosomal protein L16 [K02878]
  MRPL17 (105309082): large subunit ribosomal protein L17 [K02879]
  105292536: large subunit ribosomal protein L17e [K02880]
  MRPL18 (105305674): large subunit ribosomal protein L18 [K02881]
  RPL18A (105296611): 60S ribosomal protein L18a [K02882]
  RPL18 (105301768): 60S ribosomal protein L18 [K02883]
  MRPL19 (105290716): large subunit ribosomal protein L19 [K02884]
  RPL19 (105308362): 60S ribosomal protein L19 [K02885]
  MRPL2 (105288462): large subunit ribosomal protein L2 [K02886]
  MRPL20 (105303600): large subunit ribosomal protein L20 [K02887]
  MRPL21 (105308786): large subunit ribosomal protein L21 [K02888]
  105310581: large subunit ribosomal protein L21 [K02888]
  105290232: large subunit ribosomal protein L21e [K02889]
  RPL21 (105292105): 60S ribosomal protein L21 [K02889]
  111734021: large subunit ribosomal protein L21e [K02889]
  MRPL22 (105289925): large subunit ribosomal protein L22 [K02890]
  RPL22 (105297676): 60S ribosomal protein L22 [K02891]
  RPL22L1 (105305659): 60S ribosomal protein L22-like 1 isoform X1 [K02891]
  MRPL23 (105299527): large subunit ribosomal protein L23 [K02892]
  RPL23A (105291911): 60S ribosomal protein L23a [K02893]
  111746536: large subunit ribosomal protein L23Ae [K02893]
  105291644: large subunit ribosomal protein L23e [K02894]
  RPL23 (105308368): 60S ribosomal protein L23 [K02894]
  MRPL24 (105296336): large subunit ribosomal protein L24 [K02895]
  RSL24D1 (105294301): probable ribosome biogenesis protein RLP24 isoform X1 [K02896]
  RPL24 (105310664): 60S ribosomal protein L24 [K02896]
  RPL26 (105291256): 60S ribosomal protein L26 [K02898]
  RPL26L1 (105299304): 60S ribosomal protein L26-like 1 [K02898]
  MRPL27 (105295405): large subunit ribosomal protein L27 [K02899]
  RPL27A (105305132): 60S ribosomal protein L27a [K02900]
  105308952: large subunit ribosomal protein L27Ae [K02900]
  RPL27 (105306260): 60S ribosomal protein L27 [K02901]
  MRPL28 (105303253): large subunit ribosomal protein L28 [K02902]
  RPL28 (105304907): 60S ribosomal protein L28 [K02903]
  RPL29 (105295123): 60S ribosomal protein L29 [K02905]
  MRPL3 (105302773): large subunit ribosomal protein L3 [K02906]
  MRPL30 (105308036): large subunit ribosomal protein L30 [K02907]
  105293271: large subunit ribosomal protein L30e [K02908]
  RPL30 (105300607): 60S ribosomal protein L30 [K02908]
  105307502: large subunit ribosomal protein L30e [K02908]
  RPL31 (105308024): 60S ribosomal protein L31 [K02910]
  MRPL32 (105303218): large subunit ribosomal protein L32 [K02911]
  RPL32 (105299016): 60S ribosomal protein L32 isoform X1 [K02912]
  105299128: large subunit ribosomal protein L33 [K02913]
  MRPL34 (105296630): large subunit ribosomal protein L34 [K02914]
  RPL34 (105293001): 60S ribosomal protein L34 [K02915]
  MRPL35 (105298500): large subunit ribosomal protein L35 [K02916]
  RPL35A (105309180): 60S ribosomal protein L35a [K02917]
  RPL35 (105294863): 60S ribosomal protein L35 [K02918]
  MRPL36 (105311620): large subunit ribosomal protein L36 [K02919]
  RPL36 (105301067): 60S ribosomal protein L36 [K02920]
  RPL37A (105291079): 60S ribosomal protein L37a [K02921]
  105291973: large subunit ribosomal protein L37Ae [K02921]
  105299867: large subunit ribosomal protein L37Ae [K02921]
  RPL37 (105299095): 60S ribosomal protein L37 [K02922]
  RPL38 (105293323): 60S ribosomal protein L38 [K02923]
  RPL39 (105305556): 60S ribosomal protein L39 [K02924]
  105310775: large subunit ribosomal protein L39e [K02924]
  RPL3 (105298077): 60S ribosomal protein L3 [K02925]
  RPL3L (105303323): 60S ribosomal protein L3-like [K02925]
  MRPL4 (105305588): large subunit ribosomal protein L4 [K02926]
  105291229: ubiquitin-large subunit ribosomal protein L40e [K02927]
  UBA52 (105296589): ubiquitin-60S ribosomal protein L40 [K02927]
  105305337: ubiquitin-large subunit ribosomal protein L40e [K02927]
  RPL36AL (105302796): 60S ribosomal protein L36a-like [K02929]
  105308074: large subunit ribosomal protein L44e [K02929]
  105302914: large subunit ribosomal protein L4e [K02930]
  RPL4 (105309816): 60S ribosomal protein L4 [K02930]
  RPL5 (105289160): 60S ribosomal protein L5 [K02932]
  105310533: 60S ribosomal protein L5-like [K02932]
  RPL6 (105289235): 60S ribosomal protein L6 [K02934]
  MRPL12 (105301149): large subunit ribosomal protein L7/L12 [K02935]
  RPL7A (105298587): 60S ribosomal protein L7a [K02936]
  105290698: large subunit ribosomal protein L7e [K02937]
  105310677: large subunit ribosomal protein L7e [K02937]
  RPL8 (105301941): 60S ribosomal protein L8 [K02938]
  MRPL9 (111730535): large subunit ribosomal protein L9 [K02939]
  RPL9 (105293862): 60S ribosomal protein L9 isoform X2 [K02940]
  RPLP0 (105289270): 60S acidic ribosomal protein P0 [K02941]
  RPLP1 (105309577): 60S acidic ribosomal protein P1 isoform X1 [K02942]
  RPLP2 (105305944): 60S acidic ribosomal protein P2 isoform X1 [K02943]
  MRPS10 (105288441): small subunit ribosomal protein S10 [K02946]
  RPS10 (105301011): 40S ribosomal protein S10 [K02947]
  MRPS11 (105305199): small subunit ribosomal protein S11 [K02948]
  RPS11 (105301741): 40S ribosomal protein S11 [K02949]
  MRPS12 (105300177): small subunit ribosomal protein S12 [K02950]
  RPS12 (105289489): 40S ribosomal protein S12 [K02951]
  RPS13 (105304225): 40S ribosomal protein S13 [K02953]
  MRPS14 (105292860): small subunit ribosomal protein S14 [K02954]
  RPS14 (105299446): 40S ribosomal protein S14 [K02955]
  MRPS15 (105290706): small subunit ribosomal protein S15 [K02956]
  RPS15A (105303728): 40S ribosomal protein S15a [K02957]
  105311056: small subunit ribosomal protein S15e [K02958]
  MRPS16 (105288846): small subunit ribosomal protein S16 [K02959]
  RPS16 (105300167): 40S ribosomal protein S16 [K02960]
  MRPS17 (105296738): small subunit ribosomal protein S17 [K02961]
  RPS17 (105302866): 40S ribosomal protein S17 [K02962]
  MRPS18A (105288486): small subunit ribosomal protein S18 [K02963]
  MRPS18C (105289592): small subunit ribosomal protein S18 [K02963]
  RPS18 (105300982): 40S ribosomal protein S18 isoform X1 [K02964]
  RPS19 (105307340): 40S ribosomal protein S19 [K02966]
  MRPS2 (105298672): small subunit ribosomal protein S2 [K02967]
  105311081: small subunit ribosomal protein S20e [K02969]
  MRPS21 (105308701): small subunit ribosomal protein S21 [K02970]
  RPS21 (105301412): 40S ribosomal protein S21 [K02971]
  105310459: small subunit ribosomal protein S21e [K02971]
  RPS23 (105303855): 40S ribosomal protein S23 [K02973]
  RPS24 (105288887): 40S ribosomal protein S24 isoform X1 [K02974]
  RPS25 (105308854): 40S ribosomal protein S25 [K02975]
  105294730: small subunit ribosomal protein S26e [K02976]
  RPS26 (105302595): 40S ribosomal protein S26 [K02976]
  RPS27A (105294656): ubiquitin-40S ribosomal protein S27a [K02977]
  MRRF (105292676): ribosome-recycling factor, mitochondrial isoform X6 [K02978]
  RPS27L (105294258): 40S ribosomal protein S27-like [K02978]
  105294459: small subunit ribosomal protein S27e [K02978]
  RPS27 (105296389): 40S ribosomal protein S27 [K02978]
  105297059: small subunit ribosomal protein S27e [K02978]
  105299516: small subunit ribosomal protein S27e [K02978]
  105302781: small subunit ribosomal protein S27e [K02978]
  111736160: small subunit ribosomal protein S27e [K02978]
  111745753: small subunit ribosomal protein S27e [K02978]
  RPS28 (105307711): 40S ribosomal protein S28 [K02979]
  105295232: small subunit ribosomal protein S29e [K02980]
  RPS29 (105303362): 40S ribosomal protein S29 [K02980]
  RPS2 (105303326): 40S ribosomal protein S2 [K02981]
  105297880: small subunit ribosomal protein S30e [K02983]
  105297881: small subunit ribosomal protein S30e [K02983]
  RPS3A (105291541): 40S ribosomal protein S3a [K02984]
  RPS3 (105297654): 40S ribosomal protein S3 [K02985]
  105296982: small subunit ribosomal protein S4e [K02987]
  105303477: small subunit ribosomal protein S4e [K02987]
  105306948: small subunit ribosomal protein S4e [K02987]
  105307685: small subunit ribosomal protein S4e [K02987]
  RPS4X (105307755): 40S ribosomal protein S4, X isoform [K02987]
  MRPS5 (105306801): small subunit ribosomal protein S5 [K02988]
  RPS5 (105308628): 40S ribosomal protein S5 [K02989]
  MRPS6 (105295839): small subunit ribosomal protein S6 [K02990]
  RPS6 (105295596): 40S ribosomal protein S6 [K02991]
  MRPS7 (105293350): small subunit ribosomal protein S7 [K02992]
  RPS7 (105301653): 40S ribosomal protein S7 [K02993]
  RPS8 (105297110): 40S ribosomal protein S8 [K02995]
  MRPS9 (105298736): small subunit ribosomal protein S9 [K02996]
  RPS9 (105309474): 40S ribosomal protein S9 [K02997]
  105289140: small subunit ribosomal protein SAe [K02998]
  RPSA (105290338): 40S ribosomal protein SA [K02998]
  RACK1 (105293480): receptor of activated protein C kinase 1 [K14753]
  MRPL58 (105293339): peptidyl-tRNA hydrolase ICT1, mitochondrial isoform X1 [K15033; EC 3.1.1.29]
  MRPS18B (105308147): 28S ribosomal protein S18b, mitochondrial isoform X1 [K16174]
  AURKAIP1 (105310640): aurora kinase A-interacting protein (small subunit ribosomal protein S38) [K16830]
  MRPS22 (105290368): small subunit ribosomal protein S22 [K17401]
  MRPS23 (105302136): small subunit ribosomal protein S23 [K17402]
  MRPS24 (105308736): small subunit ribosomal protein S24 [K17403]
  MRPS25 (105290344): small subunit ribosomal protein S25 [K17404]
  MRPS26 (105298347): small subunit ribosomal protein S26 [K17405]
  MRPS27 (105300496): small subunit ribosomal protein S27 [K17406]
  DAP3 (105296437): 28S ribosomal protein S29, mitochondrial [K17408]
  MRPS30 (105301288): small subunit ribosomal protein S30 [K17409]
  MRPS31 (105298900): small subunit ribosomal protein S31 [K17410]
  MRPS33 (105291605): small subunit ribosomal protein S33 [K17411]
  MRPS34 (105303312): small subunit ribosomal protein S34 [K17412]
  MRPS35 (105294073): small subunit ribosomal protein S35 [K17413]
  KGD4 (105309332): small subunit ribosomal protein S36 [K17414]
  MRPL37 (105298957): large subunit ribosomal protein L37 [K17418]
  MRPL38 (105293368): large subunit ribosomal protein L38 [K17419]
  MRPL39 (105290813): large subunit ribosomal protein L39 [K17420]
  MRPL41 (105310367): large subunit ribosomal protein L41 [K17422]
  MRPL42 (105293243): large subunit ribosomal protein L42 [K17423]
  MRPL43 (105304634): large subunit ribosomal protein L43 [K17424]
  MRPL44 (105294754): large subunit ribosomal protein L44 [K17425; EC 3.1.26.-]
  MRPL46 (105305200): large subunit ribosomal protein L46 [K17427]
  MRPL47 (105307870): large subunit ribosomal protein L47 [K17428]
  MRPL48 (105303639): large subunit ribosomal protein L48 [K17429]
  MRPL49 (105297883): large subunit ribosomal protein L49 [K17430]
  MRPL50 (105296260): large subunit ribosomal protein L50 [K17431]
  MRPL51 (105295972): large subunit ribosomal protein L51 [K17432]
  MRPL52 (105300518): large subunit ribosomal protein L52 [K17433]
  105300519: large subunit ribosomal protein L52 [K17433]
  MRPL54 (105300447): large subunit ribosomal protein L54 [K17435]
  MRPL55 (105299955): large subunit ribosomal protein L55 [K17436]
  PTCD3 (105298502): pentatricopeptide repeat domain-containing protein 3, mitochondrial isoform X4 [K17659]
